Organism: Paremcibacter congregatus. Proteins placed by automatic annotation (unreviewed entries).

Member: glutathione gamma-glutamate hydrolase (EC 3.4.19.13); gamma-glutamyltransferase (EC 2.3.2.2). Genes: ggt (CRD36_07320, A0A2G4YSX0)
  glutathione + H2O = L-cysteinylglycine + L-glutamate [RHEA:28807]
  an S-substituted glutathione + H2O = an S-substituted L-cysteinylglycine + L-glutamate [RHEA:59468]
  an N-terminal (5-L-glutamyl)-[peptide] + an alpha-amino acid = 5-L-glutamyl amino acid + an N-terminal L-alpha-aminoacyl-[peptide] [RHEA:23904]
Member: glutathione gamma-glutamate hydrolase (EC 3.4.19.13); gamma-glutamyltransferase (EC 2.3.2.2). Genes: ggt (CRD36_16875, A0A2G4YMF8), ggt (CRD36_01755, A0A2G4YYU3)
  an S-substituted glutathione + H2O = an S-substituted L-cysteinylglycine + L-glutamate [RHEA:59468]
  an N-terminal (5-L-glutamyl)-[peptide] + an alpha-amino acid = 5-L-glutamyl amino acid + an N-terminal L-alpha-aminoacyl-[peptide] [RHEA:23904]
  glutathione + H2O = L-cysteinylglycine + L-glutamate [RHEA:28807]

Pathway: glutathione metabolism (sulfur metabolism) in Paremcibacter congregatus.
